Pathway: Methane metabolism - Rhizobium brockwellii
KEGG pathway rbw00680
Organism: Rhizobium brockwellii (Prokaryotes > Bacteria > Alphaproteobacteria > Rhizobium)
Projected from a reference pathway through KEGG orthologs, so not all of it need apply to this organism.
Class: Metabolism > Energy metabolism

Serine biosynthesis, glycerate-3P => serine (module M00020, complete in this genome):
1. 3-Phospho-D-glycerate => 3-Phosphonooxypyruvate. 3-Phospho-D-glycerate + NAD+ <=> 3-Phosphonooxypyruvate + NADH + H+ (R01513, EC 1.1.1.95). Catalysed by D-3-phosphoglycerate dehydrogenase / 2-oxoglutarate reductase: RLCC275e_17855, RLCC275e_26930.
2. 3-Phosphonooxypyruvate => O-Phospho-L-serine. O-Phospho-L-serine + 2-Oxoglutarate <=> 3-Phosphonooxypyruvate + L-Glutamate (R04173, EC 2.6.1.52). Catalysed by phosphoserine aminotransferase: RLCC275e_17860.
3. O-Phospho-L-serine => L-Serine. O-Phospho-L-serine + H2O <=> L-Serine + Orthophosphate (R00582, EC 3.1.3.3). Catalysed by phosphoserine phosphatase: serB (RLCC275e_14125).

Further reactions:
- Glycine => L-Serine. 5,10-Methylenetetrahydrofolate + Glycine + H2O <=> Tetrahydrofolate + L-Serine (R00945, EC 2.1.2.1). Catalysed by glycine hydroxymethyltransferase: RLCC275e_06380.
- D-Glycerate => 2-Phospho-D-glycerate. D-Glycerate + ATP <=> 2-Phospho-D-glycerate + ADP (R08572, EC 2.7.1.165). Catalysed by glycerate 2-kinase: RLCC275e_08110.
- 2-Phospho-D-glycerate <=> Phosphoenolpyruvate. 2-Phospho-D-glycerate <=> Phosphoenolpyruvate + H2O (R00658, EC 4.2.1.11). Catalysed by enolase 1/2/3: eno (RLCC275e_09195).
- Oxaloacetate => (S)-Malate. (S)-Malate + NAD+ <=> Oxaloacetate + NADH + H+ (R00342, EC 1.1.1.37). Catalysed by malate dehydrogenase: mdh (RLCC275e_20395).
- Acetate <=> Acetyl phosphate. ATP + Acetate <=> ADP + Acetyl phosphate (R00315, EC 2.7.2.1). Catalysed by acetate kinase: RLCC275e_17780.
- Acetate <=> Acetyl-CoA. ATP + Acetate + CoA <=> AMP + Diphosphate + Acetyl-CoA (R00235, EC 6.2.1.1). Catalysed by acetyl-CoA synthetase: RLCC275e_19675, acs (RLCC275e_21805).
- (2R)-3-Sulfolactate => 3-Sulfopyruvate. (2R)-3-Sulfolactate + NAD+ <=> 3-Sulfopyruvate + NADH + H+ (R07136, EC 1.1.1.37). Catalysed by malate dehydrogenase: mdh.
- Glycerone phosphate <=> D-Fructose 1,6-bisphosphate. D-Fructose 1,6-bisphosphate <=> Glycerone phosphate + D-Glyceraldehyde 3-phosphate (R01068, EC 4.1.2.13). Catalysed by fructose-bisphosphate aldolase, class I: RLCC275e_18120; fructose-bisphosphate aldolase, class II: RLCC275e_24225; fructose-bisphosphate aldolase, class I: RLCC275e_23910.
- L-Serine => 5,10-Methylenetetrahydromethanopterin. L-Serine + 5,6,7,8-Tetrahydromethanopterin <=> 5,10-Methylenetetrahydromethanopterin + Glycine + H2O (R09099, EC 2.1.2.1). Catalysed by glycine hydroxymethyltransferase: RLCC275e_06380.
- 2-Phospho-D-glycerate <=> 3-Phospho-D-glycerate (R01518, EC 5.4.2.11). Catalysed by 2,3-bisphosphoglycerate-dependent phosphoglycerate mutase: RLCC275e_11265, RLCC275e_22820.
- Formate => CO2. Formate + NAD+ <=> H+ + CO2 + NADH (R00519, EC 1.17.1.9). Catalysed by formate dehydrogenase major subunit: fdhF (RLCC275e_20150); formate dehydrogenase iron-sulfur subunit: RLCC275e_20155; formate dehydrogenase subunit delta: RLCC275e_20140; formate dehydrogenase subunit gamma: RLCC275e_20160.
- Formaldehyde => Formate. Formaldehyde + NAD+ + H2O <=> Formate + NADH + H+ (R00604, EC 1.2.1.46). Catalysed by glutathione-independent formaldehyde dehydrogenase: fdhA (RLCC275e_32465).
- Formaldehyde <=> S-(Hydroxymethyl)glutathione. Glutathione + Formaldehyde <=> S-(Hydroxymethyl)glutathione (R06982, EC 4.4.1.22). Catalysed by S-(hydroxymethyl)glutathione synthase: gfa (RLCC275e_27245).
- S-(Hydroxymethyl)glutathione => S-Formylglutathione. S-(Hydroxymethyl)glutathione + NAD+ <=> S-Formylglutathione + NADH + H+ (R06983, EC 1.1.1.284). Catalysed by S-(hydroxymethyl)glutathione dehydrogenase / alcohol dehydrogenase: RLCC275e_27235.
- S-Formylglutathione => Formate. S-Formylglutathione + H2O <=> Formate + Glutathione (R00527, EC 3.1.2.12). Catalysed by S-formylglutathione hydrolase: fghA (RLCC275e_27240).
- Methylamine => N-Methyl-L-glutamate. Methylamine + L-Glutamate <=> Ammonia + N-Methyl-L-glutamate (R01586, EC 2.1.1.21). Catalysed by methylamine---glutamate N-methyltransferase subunit A: RLCC275e_30240; methylamine---glutamate N-methyltransferase subunit B: RLCC275e_30235; methylamine---glutamate N-methyltransferase subunit C: RLCC275e_30230.
- N-Methyl-L-glutamate => Formaldehyde. N-Methyl-L-glutamate + Acceptor + H2O <=> L-Glutamate + Formaldehyde + Reduced acceptor (R00609, EC 1.5.99.5). Catalysed by methylglutamate dehydrogenase subunit A: RLCC275e_30255; methylglutamate dehydrogenase subunit B: RLCC275e_30260; methylglutamate dehydrogenase subunit C: RLCC275e_30265; methylglutamate dehydrogenase subunit D: RLCC275e_30270.
- Trimethylamine => Trimethylamine N-oxide. Trimethylamine + NADPH + H+ + Oxygen <=> Trimethylamine N-oxide + NADP+ + H2O (R05623, EC 1.14.13.148). Catalysed by trimethylamine monooxygenase: RLCC275e_30195.
- Trimethylamine N-oxide => Dimethylamine. Trimethylamine N-oxide <=> Dimethylamine + Formaldehyde (R02512, EC 4.1.2.32). Catalysed by trimethylamine-oxide aldolase: RLCC275e_30155.

Modules complete in this genome:
- Serine biosynthesis, glycerate-3P => serine (M00020)
